# ABC transporters - Orbus wheelerorum
KEGG pathway owh02010
Organism: Orbus wheelerorum (Prokaryotes > Bacteria > other Gammaproteobacteria > Orbus)
Genes are placed on KEGG's reference pathway by orthology. The organism may not use every step.
Class: Environmental Information Processing > Membrane transport

[Interactions and regulation (reference wiring, genes placed by orthology)]
  Key: -> activation, -| inhibition, => induced expression, =| repressed expression, --- binding, -+- dissociation, ..> indirect effect, -/- lost interaction, ... state change.
  Sulfate/Thiosulfate is linked to the complex of RHO14_05245 [cysA] + cysW + cysT (relation type not given)
  Orthophosphate is linked to the complex of pstB + pstA + pstC + pstS (relation type not given)
  L-Arginine is linked to the complex of artP + artQ + artM + RHO14_06705 [artI] (relation type not given)
  L-Glutamate/L-Aspartate is linked to the complex of RHO14_04750 [gltL] + RHO14_04760 [gltJ] + RHO14_04755 [gltK] + RHO14_04765 [gltI] (relation type not given)
  Thiamine is linked to the complex of thiQ + thiP + thiB (relation type not given)
  Molybdate is linked to the complex of modF + modC + modB + modA (relation type not given)
  Lipoprotein is linked to the complex of lolD + lolE/lolC (relation type not given)
  Putrescine is linked to the complex of RHO14_06310 [potI] + potG + RHO14_02855 [potF]/RHO14_06295 [potF] + potH (relation type not given)
  Lipopolysaccharide is linked to the complex of lptB + lptG + lptF (relation type not given)
  D-Methionine is linked to the complex of metN group (metN, RHO14_01890 [metN], RHO14_04375 [metN], RHO14_08695 [metN]) + metI group (metI, RHO14_01885 [metI], RHO14_04380 [metI], RHO14_08690 [metI]) + metQ group (metQ, RHO14_01895 [metQ], RHO14_04385 [metQ], RHO14_08700 [metQ]) (relation type not given)
  Nickel(2+) is linked to the complex of RHO14_09155 [nikE] + RHO14_09150 [nikD] + nikC + RHO14_09140 [nikB] + nikA (relation type not given)
  Phospholipid is linked to the complex of mlaF + mlaE + mlaC + mlaD + RHO14_02245 [mlaB] (relation type not given)
  Fe(III)hydroxamate is linked to the complex of RHO14_08205 [fhuD] + fhuB + RHO14_08200 [fhuC] (relation type not given)
  Zinc cation is linked to the complex of znuC + znuB + znuA (relation type not given)
  Fe2+/Manganese is linked to the complex of RHO14_04120 [sitB] + RHO14_04130 [sitD] + RHO14_04125 [sitC] + RHO14_04115 [sitA] (relation type not given)
  Biotin is linked to RHO14_12785 [bioY] (relation type not given)
  Biotin is linked to RHO14_12785 [bioY] (relation type not given)

[Genes]
  RHO14_05230: sulfate ABC transporter substrate-binding protein [K23163]
  cysT (RHO14_05235): (GenBank) sulfate ABC transporter permease subunit CysT [K02046]
  cysW (RHO14_05240): (GenBank) sulfate ABC transporter permease subunit CysW [K02047]
  RHO14_05245: sulfate ABC transporter ATP-binding protein [K02045; EC 7.3.2.3]
  modA (RHO14_04365): (GenBank) molybdate ABC transporter substrate-binding protein [K02020]
  modB (RHO14_04360): (GenBank) molybdate ABC transporter permease subunit [K02018]
  modC (RHO14_04355): (GenBank) molybdenum ABC transporter ATP-binding protein [K02017; EC 7.3.2.5]
  modF (RHO14_03895): (GenBank) molybdate ABC transporter ATP-binding protein ModF [K05776]
  thiB (RHO14_07145): (GenBank) thiamine ABC transporter substrate binding subunit [K02064]
  thiP (RHO14_07150): (GenBank) thiamine/thiamine pyrophosphate ABC transporter permease [K02063]
  thiQ (RHO14_07155): (GenBank) thiamine ABC transporter ATP-binding protein ThiQ [K02062; EC 7.6.2.15]
  RHO14_02855: extracellular solute-binding protein [K11073]
  RHO14_06295: extracellular solute-binding protein [K11073]
  RHO14_06310: ABC transporter permease subunit [K11074]
  potH (RHO14_06305): (GenBank) putrescine ABC transporter permease PotH [K11075]
  potG (RHO14_06300): (GenBank) putrescine ABC transporter ATP-binding subunit PotG [K11076; EC 7.6.2.16]
  mlaC (RHO14_02240): (GenBank) phospholipid-binding protein MlaC [K07323]
  mlaD (RHO14_02235): (GenBank) outer membrane lipid asymmetry maintenance protein MlaD [K02067]
  mlaE (RHO14_02230): (GenBank) lipid asymmetry maintenance ABC transporter permease subunit MlaE [K02066]
  RHO14_02245: hypothetical protein [K07122]
  mlaF (RHO14_02225): (GenBank) phospholipid ABC transporter ATP-binding protein MlaF [K02065]
  pstS (RHO14_08505): (GenBank) phosphate ABC transporter substrate-binding protein PstS [K02040]
  pstC (RHO14_08510): (GenBank) phosphate ABC transporter permease PstC [K02037]
  pstA (RHO14_08515): (GenBank) phosphate ABC transporter permease PstA [K02038]
  pstB (RHO14_08520): (GenBank) phosphate ABC transporter ATP-binding protein PstB [K02036; EC 7.3.2.1]
  RHO14_06705: lysine/arginine/ornithine ABC transporter substrate-binding protein [K09997]
  artM (RHO14_06695): (GenBank) arginine ABC transporter permease ArtM [K09998]
  artQ (RHO14_06700): (GenBank) arginine ABC transporter permease ArtQ [K09999]
  artP (RHO14_06710): (GenBank) arginine ABC transporter ATP-binding protein ArtP [K10000; EC 7.4.2.1]
  RHO14_04765: glutamate/aspartate ABC transporter substrate-binding protein [K10001]
  RHO14_04755: ABC transporter permease subunit [K10002]
  RHO14_04760: amino acid ABC transporter permease [K10003]
  RHO14_04750: amino acid ABC transporter ATP-binding protein [K10004; EC 7.4.2.1]
  metQ (RHO14_01305): (GenBank) methionine ABC transporter substrate-binding lipoprotein MetQ [K02073]
  RHO14_01895: MetQ/NlpA family ABC transporter substrate-binding protein [K02073]
  RHO14_04385: MetQ/NlpA family ABC transporter substrate-binding protein [K02073]
  RHO14_08700: MetQ/NlpA family ABC transporter substrate-binding protein [K02073]
  metI (RHO14_01310): (GenBank) methionine ABC transporter permease MetI [K02072]
  RHO14_01885: methionine ABC transporter permease [K02072]
  RHO14_04380: methionine ABC transporter permease [K02072]
  RHO14_08690: methionine ABC transporter permease [K02072]
  metN (RHO14_01315): (GenBank) methionine ABC transporter ATP-binding protein MetN [K02071]
  RHO14_01890: ATP-binding cassette domain-containing protein [K02071]
  RHO14_04375: ATP-binding cassette domain-containing protein [K02071]
  RHO14_08695: methionine ABC transporter ATP-binding protein [K02071]
  RHO14_12240: ABC transporter permease subunit [K19227]
  RHO14_12245: ABC transporter permease subunit [K19228]
  RHO14_12250: ATP-binding cassette domain-containing protein [K19229]
  RHO14_12255: ATP-binding cassette domain-containing protein [K19230]
  nikA (RHO14_09135): (GenBank) nickel ABC transporter substrate-binding protein [K15584]
  RHO14_09140: ABC transporter permease subunit [K15585]
  nikC (RHO14_09145): (GenBank) nickel ABC transporter permease subunit NikC [K15586]
  RHO14_09150: ABC transporter ATP-binding protein [K15587; EC 7.2.2.11]
  RHO14_09155: ATP-binding cassette domain-containing protein [K10824; EC 7.2.2.11]
  RHO14_10350: extracellular solute-binding protein [K13893]
  yejB (RHO14_10345): (GenBank) microcin C ABC transporter permease YejB [K13894]
  RHO14_10340: microcin C ABC transporter permease [K13895]
  yejF (RHO14_10335): (GenBank) microcin C ABC transporter ATP-binding protein YejF [K13896]
  RHO14_08205: iron-siderophore ABC transporter substrate-binding protein [K23227]
  fhuB (RHO14_08210): (GenBank) Fe(3+)-hydroxamate ABC transporter permease FhuB [K23228]
  RHO14_08200: ABC transporter ATP-binding protein [K10829; EC 7.2.2.16]
  znuA (RHO14_11495): (GenBank) zinc ABC transporter substrate-binding protein ZnuA [K09815]
  znuB (RHO14_11505): (GenBank) zinc ABC transporter permease subunit ZnuB [K09816]
  znuC (RHO14_11500): (GenBank) zinc ABC transporter ATP-binding protein ZnuC [K09817; EC 7.2.2.20]
  RHO14_04115: metal ABC transporter substrate-binding protein [K11604]
  RHO14_04125: metal ABC transporter permease [K11605]
  RHO14_04130: metal ABC transporter permease [K11606]
  RHO14_04120: ATP-binding cassette domain-containing protein [K11607]
  RHO14_12785: biotin transporter BioY [K03523]
  lolE (RHO14_07535): (GenBank) lipoprotein-releasing ABC transporter permease subunit LolE [K09808]
  lolC (RHO14_07545): (GenBank) lipoprotein-releasing ABC transporter permease subunit LolC [K09808]
  lolD (RHO14_07540): (GenBank) lipoprotein-releasing ABC transporter ATP-binding protein LolD [K09810; EC 7.6.2.-]
  lptF (RHO14_07470): (GenBank) LPS export ABC transporter permease LptF [K07091]
  lptG (RHO14_07465): (GenBank) LPS export ABC transporter permease LptG [K11720]
  lptB (RHO14_12485): (GenBank) LPS export ABC transporter ATP-binding protein [K06861; EC 7.5.2.5]
  ftsX (RHO14_00385): (GenBank) permease-like cell division protein FtsX [K09811]
  ftsE (RHO14_00390): (GenBank) cell division ATP-binding protein FtsE [K09812]
  msbA (RHO14_01700): (GenBank) lipid A ABC transporter ATP-binding protein/permease MsbA [K11085; EC 7.5.2.6]
  msbA (RHO14_01705): (GenBank) lipid A export permease/ATP-binding protein MsbA [K11085; EC 7.5.2.6]
  RHO14_08550: ABC transporter ATP-binding protein [K18893]
  cydC (RHO14_09925): (GenBank) cysteine/glutathione ABC transporter ATP-binding protein/permease CydC [K16012]
  cydD (RHO14_09920): (GenBank) cysteine/glutathione ABC transporter permease/ATP-binding protein CydD [K16013]
  RHO14_01105: MacB family efflux pump subunit [K05685; EC 7.6.2.-]
  RHO14_12460: MacB family efflux pump subunit [K05685; EC 7.6.2.-]
